Organism: Mus musculus
Source: Rat Genome Database disease ontology annotations
Evidence codes: ISO sequence orthology

Genes annotated directly (1):
- Slc22a12 (solute carrier family 22 (organic anion/cation transporter), member 12): ISO from OMIM; ISO from ClinVar PMID:12024214

Disease: Renal Hypouricemia 1
Identifier: DOID:9009294
Synonyms: Hypouricemia, Renal, 1; RHUC1; SLC22A12-RELATED DISORDER
Parent terms: is a Renal Hypouricemia
